Methane metabolism - Brumicola nitratireducens
KEGG pathway gni00680
Organism: Brumicola nitratireducens (Prokaryotes > Bacteria > other Gammaproteobacteria > Brumicola)
Projected from a reference pathway through KEGG orthologs, so not all of it need apply to this organism.
Class: Metabolism > Energy metabolism

[Serine biosynthesis, glycerate-3P => serine (module M00020, complete in this genome)]
(1) 3-Phospho-D-glycerate => 3-Phosphonooxypyruvate. 3-Phospho-D-glycerate + NAD+ <=> 3-Phosphonooxypyruvate + NADH + H+ (R01513, EC 1.1.1.95). Catalysed by D-3-phosphoglycerate dehydrogenase / 2-oxoglutarate reductase: serA (GNIT_2664).
(2) 3-Phosphonooxypyruvate => O-Phospho-L-serine. O-Phospho-L-serine + 2-Oxoglutarate <=> 3-Phosphonooxypyruvate + L-Glutamate (R04173, EC 2.6.1.52). Catalysed by phosphoserine aminotransferase: serC (GNIT_1777).
(3) O-Phospho-L-serine => L-Serine. O-Phospho-L-serine + H2O <=> L-Serine + Orthophosphate (R00582, EC 3.1.3.3). Catalysed by phosphoserine phosphatase: serB (GNIT_1092).

[Formaldehyde assimilation, serine pathway (module M00346, partly present)]
(1) Glycine => L-Serine. 5,10-Methylenetetrahydrofolate + Glycine + H2O <=> Tetrahydrofolate + L-Serine (R00945, EC 2.1.2.1). Catalysed by glycine hydroxymethyltransferase: GNIT_1102.
(2) L-Serine => Hydroxypyruvate. Reaction R00588. No gene is listed for this step.
(3) Hydroxypyruvate => D-Glycerate. D-Glycerate + NAD+ <=> Hydroxypyruvate + NADH + H+ (R01388, EC 1.1.1.29). Catalysed by glycerate dehydrogenase: GNIT_0596.
(4) D-Glycerate => 2-Phospho-D-glycerate. Reaction R08572. No gene is listed for this step.
(5) 2-Phospho-D-glycerate <=> Phosphoenolpyruvate. 2-Phospho-D-glycerate <=> Phosphoenolpyruvate + H2O (R00658, EC 4.2.1.11). Catalysed by enolase 1/2/3: GNIT_2511.
(6) Phosphoenolpyruvate => Oxaloacetate. Orthophosphate + Oxaloacetate <=> H2O + Phosphoenolpyruvate + CO2 (R00345, EC 4.1.1.31). Catalysed by phosphoenolpyruvate carboxylase: ppc (GNIT_0746).
(7) Oxaloacetate => (S)-Malate. (S)-Malate + NAD+ <=> Oxaloacetate + NADH + H+ (R00342, EC 1.1.1.37). Catalysed by malate dehydrogenase: mdh (GNIT_0742).
(8) (S)-Malate => L-Malyl-CoA. Reaction R01256. No gene is listed for this step.
(9) L-Malyl-CoA => Glyoxylate. Reaction R00473. No gene is listed for this step.
(10) Glyoxylate => Glycine. Reaction R00588. No gene is listed for this step.

[Further reactions]
- Coenzyme M 7-mercaptoheptanoylthreonine-phosphate heterodisulfide => Coenzyme B + Coenzyme M. Coenzyme B + Coenzyme M + 2 Reduced ferredoxin + 2 CO2 + 2 H+ <=> Coenzyme M 7-mercaptoheptanoylthreonine-phosphate heterodisulfide + 2 Oxidized ferredoxin + 2 Formate (R11944, EC 1.8.98.6). Catalysed by formate dehydrogenase (coenzyme F420) alpha subunit: GNIT_2862.
- Acetate <=> Acetyl phosphate. ATP + Acetate <=> ADP + Acetyl phosphate (R00315, EC 2.7.2.1). Catalysed by acetate kinase: GNIT_3413.
- Acetyl phosphate <=> Acetyl-CoA. Acetyl-CoA + Orthophosphate <=> CoA + Acetyl phosphate (R00230, EC 2.3.1.8). Catalysed by phosphate acetyltransferase: GNIT_3412.
- Acetate <=> Acetyl-CoA. ATP + Acetate + CoA <=> AMP + Diphosphate + Acetyl-CoA (R00235, EC 6.2.1.1). Catalysed by acetyl-CoA synthetase: GNIT_2791, GNIT_2869.
- (2R)-3-Sulfolactate => 3-Sulfopyruvate. (2R)-3-Sulfolactate + NAD+ <=> 3-Sulfopyruvate + NADH + H+ (R07136, EC 1.1.1.37). Catalysed by malate dehydrogenase: mdh.
- Glycerone phosphate <=> D-Fructose 1,6-bisphosphate. D-Fructose 1,6-bisphosphate <=> Glycerone phosphate + D-Glyceraldehyde 3-phosphate (R01068, EC 4.1.2.13). Catalysed by fructose-bisphosphate aldolase, class I: GNIT_2727.
- D-Fructose 1,6-bisphosphate => D-Fructose 6-phosphate. D-Fructose 1,6-bisphosphate + H2O <=> D-Fructose 6-phosphate + Orthophosphate (R00762, EC 3.1.3.11). Catalysed by fructose-1,6-bisphosphatase I: GNIT_0317.
- D-Fructose 6-phosphate => D-Fructose 1,6-bisphosphate. ATP + D-Fructose 6-phosphate <=> ADP + D-Fructose 1,6-bisphosphate (R00756, EC 2.7.1.11). Catalysed by 6-phosphofructokinase 1: GNIT_1847.
- L-Serine => 5,10-Methylenetetrahydromethanopterin. L-Serine + 5,6,7,8-Tetrahydromethanopterin <=> 5,10-Methylenetetrahydromethanopterin + Glycine + H2O (R09099, EC 2.1.2.1). Catalysed by glycine hydroxymethyltransferase: GNIT_1102.
- 2-Phospho-D-glycerate <=> 3-Phospho-D-glycerate (R01518, EC 5.4.2.12). Catalysed by 2,3-bisphosphoglycerate-independent phosphoglycerate mutase: gpm (GNIT_0499).
- Formate => CO2. Formate + NAD+ <=> H+ + CO2 + NADH (R00519, EC 1.17.1.9). Catalysed by formate dehydrogenase major subunit: GNIT_3323; formate dehydrogenase iron-sulfur subunit: GNIT_3322; formate dehydrogenase subunit delta: GNIT_3325; formate dehydrogenase subunit gamma: GNIT_3321.
- Formate => CO2. Formate + Coenzyme F420 <=> CO2 + Reduced coenzyme F420 (R10797, EC 1.17.98.3). Catalysed by formate dehydrogenase (coenzyme F420) alpha subunit: GNIT_2862.
- Pyruvate => Phosphoenolpyruvate. ATP + Pyruvate + H2O <=> AMP + Phosphoenolpyruvate + Orthophosphate (R00199, EC 2.7.9.2). Catalysed by pyruvate, water dikinase: GNIT_1617, GNIT_3372.
- S-(Hydroxymethyl)glutathione => S-Formylglutathione. S-(Hydroxymethyl)glutathione + NAD+ <=> S-Formylglutathione + NADH + H+ (R06983, EC 1.1.1.284). Catalysed by S-(hydroxymethyl)glutathione dehydrogenase / alcohol dehydrogenase: frmA (GNIT_0810).
- S-Formylglutathione => Formate. S-Formylglutathione + H2O <=> Formate + Glutathione (R00527, EC 3.1.2.12). Catalysed by S-formylglutathione hydrolase: frmB (GNIT_0811).

[Modules complete in this genome]
- Serine biosynthesis, glycerate-3P => serine (M00020)
